Sesquiterpenoid and triterpenoid biosynthesis - Phytohabitans suffuscus
KEGG pathway psuu00909
Organism: Phytohabitans suffuscus (Prokaryotes > Bacteria > Actinomycetota > Phytohabitans)
Genes are placed on KEGG's reference pathway by orthology. The organism may not use every step.
Class: Metabolism > Metabolism of terpenoids and polyketides

Reactions
Squalene <=> Diploptene (R07322, EC 5.4.99.17). Catalysed by squalene-hopene/tetraprenyl-beta-curcumene cyclase: Psuf_090700.
Squalene => Diplopterol. Squalene + H2O <=> Diplopterol (R07323, EC 4.2.1.129). Catalysed by squalene-hopene/tetraprenyl-beta-curcumene cyclase: Psuf_090700.
trans,trans-Farnesyl diphosphate => (1E,4S,5E,7R)-Germacra-1(10),5-dien-11-ol. trans,trans-Farnesyl diphosphate + H2O <=> (1E,4S,5E,7R)-Germacra-1(10),5-dien-11-ol + Diphosphate (R07647, EC 4.2.3.22). Catalysed by germacradienol/geosmin synthase: cyc2 (Psuf_085020).
(1E,4S,5E,7R)-Germacra-1(10),5-dien-11-ol => Geosmin. (1E,4S,5E,7R)-Germacra-1(10),5-dien-11-ol + H2O <=> Geosmin + Acetone (R09487, EC 4.1.99.16). Catalysed by germacradienol/geosmin synthase: cyc2.
trans,trans-Farnesyl diphosphate => (-)-Germacrene D. trans,trans-Farnesyl diphosphate <=> (-)-Germacrene D + Diphosphate (R07648, EC 4.2.3.75). Catalysed by germacradienol/geosmin synthase: cyc2.
